One subsystem of EMBL GEMs Micromonospora siamensis DSM 45097, a genome-scale metabolic model of Micromonospora siamensis DSM 45097: 6 reactions and 2 genes.
The model file names no subsystems; reactions are grouped by the subsystem or pathway that their identifiers have in BiGG, VMH, KEGG or MetaCyc, so a group may be only a fragment of its pathway.

reaction | equation | compartment | EC | gene rule | PMID
Alpha-glucuronidase, de-branching xylan | H2O + Xylan (4 backbone units, 1 glcur side chain) <-> D-Glucuronate + Xylotetraose | cytosol | - | - | -
Exo-xylosidase | 3 H2O + Xylotetraose <-> 4 D-Xylose | cytosol | - | WP_088971708.1 | -
Exo-xylosidase | 2 H2O + Xylotriose <-> 3 D-Xylose | cytosol | - | WP_088971708.1 | -
Exo-xylosidase | H2O + Xylobiose <-> 2 D-Xylose | cytosol | - | WP_088971708.1 | -
Xylanase (endo-acting) (extracellular) | H2O + Xylan (12 backbone units, 3 glcur side chain) -> Xylan (4 backbone units, 1 glcur side chain) + Xylan (8 backbone units, 2 glcur side chain) | extracellular space | - | WP_088972013.1 | -
Xylanase (endo-acting) (extracellular) | H2O + Xylan (8 backbone units, 2 glcur side chain) -> 2 Xylan (4 backbone units, 1 glcur side chain) | extracellular space | - | WP_088972013.1 | -

Subsystem: Xylan Metabolism